One subsystem of Path2Models BMID000000141148, a genome-scale metabolic model of Thermococcus sibiricus (strain MM 739 / DSM 12597): 10 reactions and 12 genes.
The model assigns no subsystems; reactions are grouped by the KEGG pathway of their KEGG reaction, so a group may be only a fragment of its pathway. Arrows are two-way because the pipeline did not curate directions.

1. alpha-D-Glucose 1-phosphate 1,6-phosphomutase, EC 5.4.2.10, 5.4.2.2, 5.4.2.5, 5.4.2.6, 5.4.2.8
   alpha-D-glucose 6-phosphate(2-) <=> alpha-D-glucose 1-phosphate(2-)  (intracellular)
   Genes: glmM [TSIB_0248] or MetaCyc_GHMS_254_MONOMER
   KEGG R00959

2. UDP-glucose:alpha-D-galactose-1-phosphate uridylyltransferase, EC 2.7.7.12
   alpha-D-galactose 1-phosphate(2-) + UDP-D-glucose(2-) <=> alpha-D-glucose 1-phosphate(2-) + UDP-alpha-D-galactose  (intracellular)
   Genes: galT [TSIB_0579]
   KEGG R00955

3. UDP-glucose 4-epimerase, EC 5.1.3.2
   UDP-D-glucose(2-) <=> UDP-alpha-D-galactose  (intracellular)
   Genes: TSIB_RS03205 [TSIB_0649] or TSIB_RS09780 [TSIB_2014] or MetaCyc_GHMS_670_MONOMER or MetaCyc_GHMS_2061_MONOMER
   KEGG R00291

4. UTP:alpha-D-galactose-1-phosphate uridylyltransferase, EC 2.7.7.10
   H(+) + diphosphate(3-) + UDP-alpha-D-galactose <=> H(+) + UTP (3-) + alpha-D-galactose 1-phosphate(2-)  (intracellular)
   Genes: galT [TSIB_0579] or MetaCyc_GHMS_600_MONOMER
   KEGG R00502

5. ATP:D-galactose 1-phosphotransferase, EC 2.7.1.6
   H(+) + alpha-D-galactose 1-phosphate(2-) + ADP <=> ATP + D-galactopyranose  (intracellular)
   Genes: TSIB_RS02895 [TSIB_0583]
   KEGG R01092

6. Lactose galactohydrolase, EC 3.2.1.108, 3.2.1.23
   H2O + lactose <=> D-galactopyranose + alpha-D-glucose  (intracellular)
   Genes: bgaS [TSIB_0324]
   KEGG R01678, R06098

7. ATP:alpha-D-glucose 6-phosphotransferase, EC 2.7.1.1, 2.7.1.2
   H(+) + alpha-D-glucose 6-phosphate(2-) + ADP <=> ATP + alpha-D-glucose  (intracellular)
   Genes: TSIB_RS01230 [TSIB_0252] or pfkC [TSIB_1220]
   KEGG R01786

8. alpha-D-Glucose 6-phosphate phosphohydrolase, EC 3.1.3.9
   H2O + alpha-D-glucose 6-phosphate(2-) <=> phosphate + alpha-D-glucose  (intracellular)
   Genes: TSIB_RS01230 [TSIB_0252] or pfkC [TSIB_1220]
   KEGG R01788

9. Galactan galactohydrolase, EC 3.2.1.23
   H2O + galactan <=> galactan + D-galactopyranose  (intracellular)
   Genes: bgaS [TSIB_0324]
   KEGG R01105, R06202

10. UDP-D-galactopyranose furanomutase, EC 5.4.99.9
   UDP-alpha-D-galactose <=> UDP-alpha-D-galactofuranose  (intracellular)
   KEGG R00505

Subsystem: Galactose metabolism